RNA processing > ribonuclease activities > RNA-dependent RNase P complex > component POP1
Brassica oleracea, MapMan bin assignment (PLAZA 5.0)

Identifier: 16.6.3.1
Parent bin: RNA processing > ribonuclease activities > RNA-dependent RNase P complex

Genes assigned to this bin (1):
- BolC4t25747H
